MapMan bin: Plant reproduction > gametogenesis > female gametophyt > germ cell differentiation factor (RKD)
Species: Arabidopsis thaliana
Database: MapMan bin assignment (MapMan store resource 532)
Identifier: 28.2.3.1
Parent bin: Plant reproduction > gametogenesis > female gametophyt

Genes assigned to this bin (6):
- AT5G16100 (RWP-RK domain protein)
- RKD1 (RWP-RK domain-containing protein)
- RKD2 (RWP-RK domain-containing protein)
- RKD3 (RWP-RK domain-containing protein)
- RKD4 (RWP-RK domain-containing protein)
- RKD5 (RWP-RK domain-containing protein)
